Organism: Elaeis guineensis
Source: MapMan bin assignment (PLAZA 5.0)

Genes assigned to this bin (1):
- p5.00_sc02160_p0001

MapMan bin: Protein biosynthesis > translation initiation > mRNA loading > RNA-cap-binding factor (4EHP)
Identifier: 17.4.2.6
Parent bin: Protein biosynthesis > translation initiation > mRNA loading
